Carbon fixation pathways in prokaryotes - Nostoc sp. CENA543
KEGG pathway noe00720
Organism: Nostoc sp. CENA543 (Prokaryotes > Bacteria > Cyanobacteriota > Nostoc)
Genes are placed on KEGG's reference pathway by orthology. The organism may not use every step.
Class: Metabolism > Energy metabolism

Carbon fixation is an important pathway for autotrophs living in various environments. Plants and cyanobacteria fix CO2 as organic compounds using solar energy mainly by the reductive pentose phosphate cycle (also called Calvin cycle, Calvin-Benson cycle, or Calvin-Benson-Bassham cycle). There are, at least, five additional carbon fixation pathways known to exist in autotrophic bacteria and archaea, which differ in reducing compounds, energy source, and oxygen sensitivity of enzymes. (i) The reductive citric acid cycle (Arnon-Buchanan cycle) is found in microaerophiles and anaerobes, such as green sulfur bacteria. In one complete turn of this cycle, four molecules of CO2 are fixed by the enzymes that are sensitive to oxygen, resulting in the production of one molecule of oxaloacetate, which is itself an intermediate of the cycle. (ii) The reductive acetyl-CoA pathway (Wood-Ljungdahl pathway) is found in strictly anaerobic bacteria and archaea (Proteobacteria, Planctomycetes, Spirochaetes, and Euryarchaeota), some of which are methane-forming. A bifunctional enzyme, carbon monoxide dehydrogenase/acetyl-CoA synthase, catalyzes the reactions from CO2 to CO and from CO2 to a methyl group, and then to generate acetyl-CoA. (iii) The 3-hydroxypropionate bicycle is found in some green non-sulphur bacteria of the family Chloroflexaceae. In one complete turn of this bicycle, three molecules of bicarbonate are converted into one molecule of pyruvate. In addition, this bicycle provides the secondary benefit of useful intermediates for biosynthesis: acetyl-CoA, glyoxylate, and succinyl-CoA. (iv) The hydroxypropionate-hydroxybutyrate cycle is found in aerobic Crenarchaeota, Acidianus, Metallosphaera, and Sulfolobales. Some of the intermediates and the carboxylation reactions are the same as in the 3-hydroxypropionate bicycle. One complete turn of this cycle generates two molecules of acetyl-CoA, one of which is reutilized in the the cycle and the other is removed for cell material biosynthesis. (v) The dicarboxylate-hydroxybutyrate cycle was named after its intermediates: succinate (a kind of dicarboxylate) and hydroxybutyrate. This cycle has been found only in Ignicoccus hospitals, a strictly anaerobic hyperthermophilic archaea. Recent genome study suggests that this cycle may exist in Desulfurococcales (to which Ignicoccus belongs) and Thermoproteales (a taxon close to the origin of archaea). The first half of the cycle, from acetyl-CoA to succinate-CoA, corresponds to the reductive citric acid cycle and the latter half of the cycle, from succinate-CoA to two molecules of acetyl-CoA, corresponds to the hydroxypropionate-hydroxybutyrate cycle.

Reductive citrate cycle (Arnon-Buchanan cycle) (module M00173, partly present):
1) Acetyl-CoA => Pyruvate. 2 Reduced ferredoxin + Acetyl-CoA + CO2 + 2 H+ <=> 2 Oxidized ferredoxin + Pyruvate + CoA (R01196, EC 1.2.7.1). Catalysed by pyruvate-ferredoxin/flavodoxin oxidoreductase: nifJ (CLI64_07470), nifJ (CLI64_16790). Alternatively: Pyruvate + CoA + Oxidized flavodoxin <=> Acetyl-CoA + CO2 + Reduced flavodoxin (R10866, EC 1.2.8.1). Catalysed by pyruvate-ferredoxin/flavodoxin oxidoreductase: nifJ.
2) Pyruvate => Phosphoenolpyruvate. ATP + Pyruvate + H2O <=> AMP + Phosphoenolpyruvate + Orthophosphate (R00199, EC 2.7.9.2). Catalysed by pyruvate, water dikinase: CLI64_21240, CLI64_22260, CLI64_09900, CLI64_07425.
3) Phosphoenolpyruvate => Oxaloacetate. Orthophosphate + Oxaloacetate <=> H2O + Phosphoenolpyruvate + CO2 (R00345, EC 4.1.1.31). Catalysed by phosphoenolpyruvate carboxylase: CLI64_28680.
4) Oxaloacetate => (S)-Malate. (S)-Malate + NAD+ <=> Oxaloacetate + NADH + H+ (R00342, EC 1.1.1.37). Catalysed by malate dehydrogenase: mdh (CLI64_18375).
5) (S)-Malate <=> Fumarate. Reaction R01082. No gene is listed for this step.
6) Fumarate <=> Succinate. Quinone + Succinate <=> Hydroquinone + Fumarate (R02164, EC 1.3.5.1). Catalysed by succinate dehydrogenase flavoprotein subunit: CLI64_25605; succinate dehydrogenase iron-sulfur subunit: CLI64_16165; succinate dehydrogenase cytochrome b subunit: CLI64_25900.
7) Succinate => Succinyl-CoA. ATP + Succinate + CoA <=> ADP + Orthophosphate + Succinyl-CoA (R00405, EC 6.2.1.5). Catalysed by succinyl-CoA synthetase alpha subunit: CLI64_18090; succinyl-CoA synthetase beta subunit: CLI64_18085.
8) Succinyl-CoA => 2-Oxoglutarate. Reaction R01197. No gene is listed for this step.
9) 2-Oxoglutarate => Isocitrate. Isocitrate + NADP+ <=> 2-Oxoglutarate + CO2 + NADPH + H+ (R00267, EC 1.1.1.42). Catalysed by isocitrate dehydrogenase: CLI64_24620.
10) Isocitrate => cis-Aconitate. Isocitrate <=> cis-Aconitate + H2O (R01900, EC 4.2.1.3). Catalysed by aconitate hydratase 2 / 2-methylisocitrate dehydratase: acnB (CLI64_24315).
11) cis-Aconitate => Citrate. Citrate <=> cis-Aconitate + H2O (R01325, EC 4.2.1.3). Catalysed by aconitate hydratase 2 / 2-methylisocitrate dehydratase: acnB.
12) Citrate => (3S)-Citryl-CoA. Reaction R01322. No gene is listed for this step.
13) (3S)-Citryl-CoA => Oxaloacetate + Acetyl-CoA. Reaction R00354. No gene is listed for this step.

Further reactions:
  Acetyl-CoA => Malonyl-CoA. ATP + Acetyl-CoA + HCO3- <=> ADP + Orthophosphate + Malonyl-CoA (R00742, EC 6.4.1.2). Catalysed by acetyl-CoA carboxylase, biotin carboxylase subunit: accC (CLI64_12805); acetyl-CoA carboxylase carboxyl transferase subunit alpha: CLI64_08845; acetyl-CoA carboxylase carboxyl transferase subunit beta: CLI64_22705; acetyl-CoA carboxylase biotin carboxyl carrier protein: accB (CLI64_04745).
  10-Formyltetrahydrofolate => 5,10-Methenyltetrahydrofolate. 5,10-Methenyltetrahydrofolate + H2O <=> 10-Formyltetrahydrofolate + H+ (R01655, EC 3.5.4.9). Catalysed by methylenetetrahydrofolate dehydrogenase (NADP+) / methenyltetrahydrofolate cyclohydrolase: CLI64_09510, CLI64_29760.
  5,10-Methenyltetrahydrofolate => 5,10-Methylenetetrahydrofolate. 5,10-Methylenetetrahydrofolate + NADP+ <=> 5,10-Methenyltetrahydrofolate + NADPH (R01220, EC 1.5.1.5). Catalysed by methylenetetrahydrofolate dehydrogenase (NADP+) / methenyltetrahydrofolate cyclohydrolase: CLI64_09510, CLI64_29760.
  5,10-Methylenetetrahydrofolate => 5-Methyltetrahydrofolate. 5-Methyltetrahydrofolate + NAD+ <=> 5,10-Methylenetetrahydrofolate + NADH + H+ (R07168, EC 1.5.1.54). Catalysed by methylenetetrahydrofolate reductase (NADH): CLI64_07325.
  Acetyl phosphate <=> Acetate. ATP + Acetate <=> ADP + Acetyl phosphate (R00315, EC 2.7.2.1). Catalysed by acetate kinase: CLI64_03175.
  Acetate => Acetyl-CoA. ATP + Acetate + CoA <=> AMP + Diphosphate + Acetyl-CoA (R00235, EC 6.2.1.1). Catalysed by acetyl-CoA synthetase: acs (CLI64_20905).
